Chromatin organisation > chromatin structure > DNA wrapping > histone (H2A)
Coffea canephora, MapMan bin assignment (PLAZA 5.0)

Identifier: 12.1.1.1
Parent bin: Chromatin organisation > chromatin structure > DNA wrapping

Genes assigned to this bin (10):
Cc01_g20030, Cc01_g20020, Cc06_g09060, Cc04_g03840, Cc01_g12440, Cc01_g18930, Cc00_g10450, Cc05_g13130, Cc02_g32770, Cc06_g02980
